# Biosynthesis of unsaturated fatty acids - Thermomonas brevis
KEGG pathway tbv01040
Organism: Thermomonas brevis (Prokaryotes > Bacteria > other Gammaproteobacteria > Thermomonas)
Genes are placed on KEGG's reference pathway by orthology. The organism may not use every step.
Class: Metabolism > Lipid metabolism

Reactions
* Palmitoyl-CoA => Hexadecanoic acid. Palmitoyl-CoA + H2O <=> CoA + Hexadecanoic acid (R01274, EC 3.1.2.2, 3.1.2.20, 3.1.2.-). Catalysed by acyl-CoA thioesterase I: H9L17_06640; acyl-CoA thioesterase II: tesB (H9L17_13250).
* Stearoyl-CoA => Oleoyl-CoA. Stearoyl-CoA + 2 Ferrocytochrome b5 + Oxygen + 2 H+ <=> Oleoyl-CoA + 2 Ferricytochrome b5 + 2 H2O (R02222, EC 1.14.19.1). Catalysed by stearoyl-CoA desaturase (Delta-9 desaturase): H9L17_09020.
* Palmitoyl-CoA => Palmitoleoyl-CoA. Palmitoyl-CoA + 2 Ferrocytochrome b5 + Oxygen + 2 H+ <=> Palmitoleoyl-CoA + 2 Ferricytochrome b5 + 2 H2O (R12173, EC 1.14.19.1). Catalysed by stearoyl-CoA desaturase (Delta-9 desaturase): H9L17_09020.
